Organism: Corynebacterium lowii. Proteins placed by automatic annotation (unreviewed entries).

Sub-pathway: L-glutamate 5-semialdehyde from L-glutamate
Step 1 of 2: glutamate 5-kinase (EC 2.7.2.11). Genes: proB (Clow_01148, A0A0Q0YJE1)
  L-glutamate + ATP = L-glutamyl 5-phosphate + ADP [RHEA:14877]
Step 2 of 2: glutamate-5-semialdehyde dehydrogenase (EC 1.2.1.41). Genes: proA (Clow_01143, A0A0Q1AJD1)
  L-glutamate 5-semialdehyde + phosphate + NADP(+) = L-glutamyl 5-phosphate + NADPH + H(+) [RHEA:19541]

Sub-pathway: L-proline from L-glutamate 5-semialdehyde
Step 1 of 1: pyrroline-5-carboxylate reductase (EC 1.5.1.2). Genes: proC (Clow_00350, A0A0Q0YY28)
  L-proline + NAD(+) = (S)-1-pyrroline-5-carboxylate + NADH + 2 H(+) [RHEA:14105]
  L-proline + NADP(+) = (S)-1-pyrroline-5-carboxylate + NADPH + 2 H(+) [RHEA:14109]

Pathway: L-proline biosynthesis (amino-acid biosynthesis) in Corynebacterium lowii.
